Pltp
Organism: Rattus norvegicus

Receptors in cell-cell communication lists:
- Abca1: listed by ConnectomeDB2025; inferred from the human pair; PMID 14559902